Protoporphyrin-IX biosynthesis in Echinicola strongylocentroti

Class: Porphyrin-containing compound metabolism. Proteins placed by automatic annotation (unreviewed entries).

Sub-pathway: 5-aminolevulinate from L-glutamyl-tRNA(Glu)
Step 1 of 2: glutamyl-tRNA reductase (EC 1.2.1.70). Genes: hemA (DN752_07205, A0A2Z4IG32), hemA (DN752_18290, A0A2Z4IMG3)
  (S)-4-amino-5-oxopentanoate + tRNA(Glu) + NADP(+) = L-glutamyl-tRNA(Glu) + NADPH + H(+) [RHEA:12344]
Step 2 of 2: glutamate-1-semialdehyde 2,1-aminomutase (EC 5.4.3.8). Genes: hemL (DN752_07285, A0A2Z4IGT7)
  (S)-4-amino-5-oxopentanoate = 5-aminolevulinate [RHEA:14265]

Sub-pathway: coproporphyrinogen-III from 5-aminolevulinate
Step 1 of 4: porphobilinogen synthase (EC 4.2.1.24). Genes: DN752_09240 (A0A2Z4IGR1)
  2 5-aminolevulinate = porphobilinogen + 2 H2O + H(+) [RHEA:24064]
Step 4 of 4: uroporphyrinogen decarboxylase (EC 4.1.1.37). Genes: hemE (DN752_14585, A0A2Z4IJC9)
  uroporphyrinogen III + 4 H(+) = coproporphyrinogen III + 4 CO2 [RHEA:19865]

Sub-pathway: protoporphyrinogen-IX from coproporphyrinogen-III (AdoMet route)
Step 1 of 1: coproporphyrinogen dehydrogenase (EC 1.3.98.3). Genes: hemN (DN752_03690, A0A2Z4IEM6)
  coproporphyrinogen III + 2 S-adenosyl-L-methionine = protoporphyrinogen IX + 2 5'-deoxyadenosine + 2 L-methionine + 2 CO2 [RHEA:15425]

Sub-pathway: protoporphyrin-IX from protoporphyrinogen-IX
Step 1 of 1. Genes: DN752_06595 (A0A2Z4IFT6)
  protoporphyrinogen IX + 3 A = protoporphyrin IX + 3 AH2 [RHEA:62000]
